# E9PL57
Organism: Homo sapiens

Predicted complexes listed under this subunit:
E9PL57, TYW2, ZNF556 [hu.MAP3]